A KEGG organism pathway
Organism: Taurinivorans muris (Prokaryotes > Bacteria > Thermodesulfobacteriota > Taurinivorans)
Genes are placed on KEGG's reference pathway by orthology. The organism may not use every step.

[Interactions and regulation (reference wiring, genes placed by orthology)]
  Orthophosphate is linked to the complex of pstB + pstA + pstC + JBF11_05885 [pstS] (relation type not given).
  Tungstate is linked to the complex of JBF11_01190 [tupB] + JBF11_01185 [tupA] (relation type not given).
  L-Glutamine is linked to the complex of JBF11_08040 [glnP] + JBF11_08035 [glnH] (relation type not given).
  Molybdate is linked to JBF11_04570 [modF] (relation type not given).
  Lipoprotein is linked to the complex of JBF11_09780 [lolD] + JBF11_09775 [lolC_E_F] (relation type not given).
  Lipopolysaccharide is linked to the complex of lptB + JBF11_04125 [lptG] + JBF11_04130 [lptF] (relation type not given).
  Heme is linked to the complex of JBF11_05925 [ccmA] + JBF11_05930 [ccmB] + ccsA (relation type not given).
  L-Valine/L-Leucine/L-Isoleucine is linked to the complex of JBF11_06740 [livF]/JBF11_09490 [livF] + JBF11_06745 [livG]/JBF11_09485 [livG] + JBF11_06750 [livM]/JBF11_09480 [livM] + JBF11_06755 [livH]/JBF11_09475 [livH] + JBF11_08405 [livK]/JBF11_09470 [livK] (relation type not given).
  Oligopeptide is linked to JBF11_01290 [oppF] (relation type not given).
  Phospholipid is linked to the complex of JBF11_02940 [mlaF]/JBF11_04710 [mlaF] + JBF11_02945 [mlaE]/JBF11_04705 [mlaE] + JBF11_04720 [mlaC] + mlaD/JBF11_02935 [mlaD] (relation type not given).
  Zinc cation is linked to the complex of JBF11_06660 [znuC] + JBF11_06655 [znuB] + JBF11_06665 [znuA] (relation type not given).

[Genes]
  JBF11_01185: substrate-binding domain-containing protein [K05772]
  JBF11_01190: ABC transporter permease [K05773]
  JBF11_04570: ATP-binding cassette domain-containing protein [K05776]
  JBF11_04720: ABC transporter substrate-binding protein [K07323]
  JBF11_02935: MCE family protein [K02067]
  mlaD (JBF11_04715): outer membrane lipid asymmetry maintenance protein MlaD [K02067]
  JBF11_02945: ABC transporter permease [K02066]
  JBF11_04705: ABC transporter permease [K02066]
  JBF11_02940: ATP-binding cassette domain-containing protein [K02065]
  JBF11_04710: ATP-binding cassette domain-containing protein [K02065]
  JBF11_05885: phosphate ABC transporter substrate-binding protein [K02040]
  pstC (JBF11_05880): phosphate ABC transporter permease subunit PstC [K02037]
  pstA (JBF11_05875): phosphate ABC transporter permease PstA [K02038]
  pstB (JBF11_05870): phosphate ABC transporter ATP-binding protein [K02036; EC 7.3.2.1]
  JBF11_08035: transporter substrate-binding domain-containing protein [K10036]
  JBF11_08040: ABC transporter permease subunit [K10037]
  JBF11_08405: branched-chain amino acid ABC transporter substrate-binding protein [K01999]
  JBF11_09470: branched-chain amino acid ABC transporter substrate-binding protein [K01999]
  JBF11_06755: branched-chain amino acid ABC transporter permease [K01997]
  JBF11_09475: branched-chain amino acid ABC transporter permease LivH [K01997]
  JBF11_06750: branched-chain amino acid ABC transporter permease [K01998]
  JBF11_09480: branched-chain amino acid ABC transporter permease [K01998]
  JBF11_06745: ABC transporter ATP-binding protein [K01995]
  JBF11_09485: ABC transporter ATP-binding protein [K01995]
  JBF11_06740: ABC transporter ATP-binding protein [K01996]
  JBF11_09490: ABC transporter ATP-binding protein [K01996]
  JBF11_01290: ABC transporter ATP-binding protein [K10823]
  JBF11_06665: zinc ABC transporter substrate-binding protein [K09815]
  JBF11_06655: metal ABC transporter permease [K09816]
  JBF11_06660: metal ABC transporter ATP-binding protein [K09817; EC 7.2.2.20]
  JBF11_09775: lipoprotein-releasing ABC transporter permease subunit [K09808]
  JBF11_09780: ABC transporter ATP-binding protein [K09810; EC 7.6.2.-]
  ccsA (JBF11_05935): cytochrome c biogenesis protein CcsA [K02195]
  JBF11_05930: heme exporter protein CcmB [K02194]
  JBF11_05925: ABC transporter ATP-binding protein [K02193; EC 7.6.2.5]
  JBF11_04130: LptF/LptG family permease [K07091]
  JBF11_04125: LptF/LptG family permease [K11720]
  lptB (JBF11_07935): LPS export ABC transporter ATP-binding protein [K06861; EC 7.5.2.5]
  JBF11_03080: ABC transporter ATP-binding protein [K11085; EC 7.5.2.6]

The pathway described above: ABC transporters - Taurinivorans muris
KEGG pathway tmur02010
Class: Environmental Information Processing > Membrane transport
